# Protein translocation > peroxisome > importomer translocation system > receptor export system > PEX1-PEX6 membrane anchor component PEX26

Organism: Gossypium hirsutum
Source: MapMan bin assignment (PLAZA 5.0)

Genes assigned to this bin (3):
- Gohir.D08G027200
- Gohir.D08G027550
- Gohir.A08G016800

Identifier: 23.4.1.5.2
Parent bin: Protein translocation > peroxisome > importomer translocation system > receptor export system
